Coenzyme A biosynthesis in Flavobacterium silvisoli

Class: Cofactor biosynthesis. Proteins placed by automatic annotation (unreviewed entries).

Sub-pathway: CoA from (R)-pantothenate
Step 1 of 5: pantothenate kinase (EC 2.7.1.33). Genes: coaX (EZL74_02715, A0A4Q9Z7E3)
  (R)-pantothenate + ATP = (R)-4'-phosphopantothenate + ADP + H(+) [RHEA:16373]
Step 3 of 5: phosphopantothenoylcysteine decarboxylase (EC 4.1.1.36); phosphopantothenate--cysteine ligase (CTP) (EC 6.3.2.5). Genes: coaBC (EZL74_10505, A0A4Q9YV41)
  N-[(R)-4-phosphopantothenoyl]-L-cysteine + H(+) = (R)-4'-phosphopantetheine + CO2 [RHEA:16793]
  (R)-4'-phosphopantothenate + L-cysteine + CTP = N-[(R)-4-phosphopantothenoyl]-L-cysteine + CMP + diphosphate + H(+) [RHEA:19397]
Step 4 of 5: pantetheine-phosphate adenylyltransferase (EC 2.7.7.3). Genes: coaD (EZL74_08840, A0A4Q9YZU1)
  (R)-4'-phosphopantetheine + ATP + H(+) = 3'-dephospho-CoA + diphosphate [RHEA:19801]
Step 5 of 5: dephospho-CoA kinase (EC 2.7.1.24). Genes: coaE (EZL74_10475, A0A4Q9YT49)
  3'-dephospho-CoA + ATP = ADP + CoA + H(+) [RHEA:18245]
